# Base excision repair - Tessaracoccus flavescens
KEGG pathway tfa03410
Organism: Tessaracoccus flavescens (Prokaryotes > Bacteria > Actinomycetota > Tessaracoccus)
The steps and any description are KEGG's general ones. This genome's genes are matched to them by orthology.
Class: Genetic Information Processing > Replication and repair

## Genes
- BW733_04970: endonuclease III [K10773; EC 3.2.2.-, 4.2.99.18]
- BW733_12090: uracil-DNA glycosylase [K03648; EC 3.2.2.27]
- BW733_09775: adenine glycosylase [K03575; EC 3.2.2.31]
- BW733_14345: DNA-formamidopyrimidine glycosylase [K10563; EC 3.2.2.23, 4.2.99.18]
- BW733_06435: endonuclease VIII [K10563; EC 3.2.2.23, 4.2.99.18]
- BW733_14050: endonuclease [K05522; EC 3.2.2.-, 4.2.99.18]
- BW733_14110: DNA glycosylase [K05522; EC 3.2.2.-, 4.2.99.18]
- BW733_06050: DNA-3-methyladenine glycosylase [K13529; EC 3.2.2.21]
- BW733_11720: DNA-3-methyladenine glycosylase [K01246; EC 3.2.2.20]
- BW733_03495: exodeoxyribonuclease III [K01142; EC 3.1.11.2]
- BW733_06835: deoxyribonuclease IV [K01151; EC 3.1.21.2]
- BW733_02040: DNA polymerase I [K02335; EC 2.7.7.7]
- BW733_14095: DNA ligase (NAD(+)) LigA [K01972; EC 6.5.1.2]
